# Oxidative phosphorylation - Zymomonas mobilis subsp. mobilis CP4 = NRRL B-14023
KEGG pathway zmi00190
Organism: Zymomonas mobilis subsp. mobilis CP4 = NRRL B-14023 (Prokaryotes > Bacteria > Alphaproteobacteria > Zymomonas)
The steps and any description are KEGG's general ones. This genome's genes are matched to them by orthology.
Class: Metabolism > Energy metabolism

Genes
  ZCP4_0217: NADH dehydrogenase, FAD-containing subunit [K03885; EC 1.6.5.9]
  ZCP4_0711: succinate dehydrogenase subunit

Modules complete in this genome
  Cytochrome bc1 complex respiratory unit (M00151)
  F-type ATPase, prokaryotes and chloroplasts (M00157)
